Organism: Vitis vinifera
Source: GrapeCyc enzyme list, placed on PMN pathways by enzyme name (computationally predicted pathway/genome database)

Steps:
1. (2E,6E)-farnesyl diphosphate + 5 3-methylbut-3-en-1-yl diphosphate => all-trans-octaprenyl diphosphate + 5 diphosphate (EC 2.5.1.90)
   enzyme: all-trans-octaprenyl-diphosphate synthase, encoded by Vitvi19g00005

Genes (1): Vitvi19g00005

Pathway name: octaprenyl diphosphate biosynthesis

Identifier: PWY-5783
Pathway class: All-trans Polyprenyl Diphosphate Biosynthesis
Linked pathways: all-trans-octaprenyl diphosphate -> demethylmenaquinol-8 biosynthesis I; (2E,6E)-farnesyl diphosphate -> trans, trans-farnesyl diphosphate biosynthesis; all-trans-octaprenyl diphosphate -> demethylmenaquinol-8 biosynthesis I -> ubiquinol-8 biosynthesis (early decarboxylation)
Evidence in the reference record: experimental

Summary (from the reference record of this pathway):
In this pathway multiple units of isopentenyl diphosphate (IPP) undergo a series of polymerizations to form a polyisoprenoid chain.

The sequential addition of isoprenyl units to (2E,6E)-farnesyl diphosphate is performed by polyprenyl diphosphate synthase enzymes such as the Escherichia coli enzyme octaprenyl diphosphate synthase.

Additional isoprenoid units are added to a maximal length that is determined by the specific enzyme. Most organisms generate polyprenyl chains of predominantly one length. Once completed, the polyprenyl chain is incorporated into other molecules, such as quinones. The enzyme that attaches the polyprenyl chain to the quinone precursor molecule does not have a preference towards a particular length. Thus, the length of the polyprenyl chain in the mature quinone molecule is determined by the predominant polyprenyl diphosphate synthase enzyme of the organism.

In most organisms there is one type of a predominant quinone, with a specific polyprenyl chain length. However, most organisms also have minor amounts of quinones with a different polyprenyl chain length. Quinones containing chains of 8 prenyl units are found in all kingdoms of life. They are particularly common among the Archaea (in the form of menaquinone-8) and the Enterobacteriaceae. For a review detailing the distribution of polyprenyl chain length in different bacteria, see [PMID 7022156].

In Escherichia coli K-12 the initial addition of two isoprenyl units to form (2E,6E)-farnesyl diphosphate is catalyzed by geranyl diphosphate synthase / farnesyl diphosphate synthase, encoded by ispA. Additional isoprenoid units are added sequentially to a maximal length of 8 units by octaprenyl diphosphate synthase, encoded by ispB.
